1,6-anhydro-N-acetylmuramate degradation in Pulveribacter suum

Class: Amino-sugar metabolism. Proteins placed by automatic annotation (unreviewed entries).

Member: anhydro-N-acetylmuramic acid kinase (EC 2.7.1.170). Genes: anmK (C7H73_14755, A0A2P1NP31)
  1,6-anhydro-N-acetyl-beta-muramate + ATP + H2O = N-acetyl-D-muramate 6-phosphate + ADP + H(+) [RHEA:24952]
